MapMan bin: Protein biosynthesis > organelle machinery > plastidial ribosome biogenesis > rRNA maturation
Species: Spirodela polyrhiza
Database: MapMan bin assignment (MapMan store resource 545)
Identifier: 17.6.2.1
Parent bin: Protein biosynthesis > organelle machinery > plastidial ribosome biogenesis
Child terms with annotated genes: Protein biosynthesis > organelle machinery > plastidial ribosome biogenesis > rRNA maturation > 23S-rRNA maturation helicase (RH39) (1); Protein biosynthesis > organelle machinery > plastidial ribosome biogenesis > rRNA maturation > exoribonuclease (ERIL) (1); Protein biosynthesis > organelle machinery > plastidial ribosome biogenesis > rRNA maturation > 16S-rRNA methyltransferase (CMAL) (1); Protein biosynthesis > organelle machinery > plastidial ribosome biogenesis > rRNA maturation > endoribonuclease (SOT1) (1); Protein biosynthesis > organelle machinery > plastidial ribosome biogenesis > rRNA maturation > endoribonuclease (RNC3/4) (1); Protein biosynthesis > organelle machinery > plastidial ribosome biogenesis > rRNA maturation > endoribonuclease (YbeY) (2); Protein biosynthesis > organelle machinery > plastidial ribosome biogenesis > rRNA maturation > 16S-rRNA maturation factor (RAP) (1); Protein biosynthesis > organelle machinery > plastidial ribosome biogenesis > rRNA maturation > 16S-rRNA maturation factor (RBF1) (1); Protein biosynthesis > organelle machinery > plastidial ribosome biogenesis > rRNA maturation > exoribonuclease (RNase R) (1)

Protein biosynthesis > organelle machinery > plastidial ribosome biogenesis > rRNA maturation > 23S-rRNA maturation helicase (RH39) (1):
spipo0g0109500

Protein biosynthesis > organelle machinery > plastidial ribosome biogenesis > rRNA maturation > exoribonuclease (ERIL) (1):
spipo8g0048300

Protein biosynthesis > organelle machinery > plastidial ribosome biogenesis > rRNA maturation > 16S-rRNA methyltransferase (CMAL) (1):
- spipo32g0006100

Protein biosynthesis > organelle machinery > plastidial ribosome biogenesis > rRNA maturation > endoribonuclease (SOT1) (1):
spipo5g0062600

Protein biosynthesis > organelle machinery > plastidial ribosome biogenesis > rRNA maturation > endoribonuclease (RNC3/4) (1):
- spipo14g0010700

Protein biosynthesis > organelle machinery > plastidial ribosome biogenesis > rRNA maturation > endoribonuclease (YbeY) (2):
- spipo8g0060500
- spipo18g0032300

Protein biosynthesis > organelle machinery > plastidial ribosome biogenesis > rRNA maturation > 16S-rRNA maturation factor (RAP) (1):
- spipo9g0048800

Protein biosynthesis > organelle machinery > plastidial ribosome biogenesis > rRNA maturation > 16S-rRNA maturation factor (RBF1) (1):
- spipo16g0021600

Protein biosynthesis > organelle machinery > plastidial ribosome biogenesis > rRNA maturation > exoribonuclease (RNase R) (1):
- spipo4g0016000
